One subsystem of EMBL GEMs Loktanella sediminum DSM 28715, a genome-scale metabolic model of Loktanella sediminum DSM 28715: 9 reactions and 7 genes.
The model file names no subsystems; reactions are grouped by the subsystem or pathway that their identifiers have in BiGG, VMH, KEGG or MetaCyc, so a group may be only a fragment of its pathway.

reaction | equation | compartment | EC | gene rule | PMID
Arginase | L-Arginine + H2O => Urea + L Ornithine | cytosol | 3.5.3.1 | WP_072899287.1 | -
Ornithine carbamoyltransferase | Carbamoyl phosphate + L Ornithine <=> L-Citrulline + H+ + Phosphate | cytosol | 2.1.3.3 | WP_072902391.1 | -
Dihydroxy acid dehydratase  2 3 dihydroxy 3 methylpentanoate | (R)-2,3-Dihydroxy-3-methylpentanoate => H2O + R 2 Oxo 3 methylpentanoate | cytosol | - | WP_072902474.1 | -
Isoleucine dehydrogenase | H2O + L-Isoleucine + NAD+ <=> H+ + NADH + Ammonium + R 2 Oxo 3 methylpentanoate | cytosol | 1.4.1.20, 1.4.1.9 | - | -
Histidinol phosphate transaminase | L-Glutamate + 3-(Imidazol-4-yl)-2-oxopropyl phosphate => 2-Oxoglutarate + H+ + L-Histidinol phosphate | cytosol | 2.6.1.9 | WP_072900070.1 | -
Phosphoribosyl AMP cyclohydrolase | H+ + H2O + 1-(5-Phosphoribosyl)-AMP => 1-(5-Phosphoribosyl)-5-[(5-phosphoribosylamino)methylideneamino]imidazole-4-carboxamide | cytosol | 3.5.4.19 | WP_072899301.1 | -
Tryptophanase  L cysteine | L-Cysteine + H2O => H+ + Hydrogen sulfide + Ammonium + Pyruvate | cytosol | 4.4.1.1, 4.4.1.28, 4.4.1.8 | WP_072899197.1 | -
L methionine S oxide reductase  trdrd | Reduced thioredoxin + L Methionine S oxide => H2O + L-Methionine + Oxidized thioredoxin | cytosol | 1.8.4.13, 1.8.4.14 | WP_072901061.1 | -
L methionine S oxide reductase  H2O2 | Hydrogen peroxide + L-Methionine => H2O + L Methionine S oxide | cytosol | - | WP_072901061.1 | -

Genes: WP_072899287.1, WP_072902474.1, WP_072900070.1, WP_072901061.1, WP_072902391.1, WP_072899301.1, WP_072899197.1

Subsystem: Amino acids and related molecules